Retinol dehydrogenase 8 (RDH8, UniProt Q9N126)

Organism: Bos taurus
EC: 1.1.1.300

Function:
Retinol dehydrogenase with a clear preference for NADP. Converts all-trans-retinal to all-trans-retinol. May play a role in the regeneration of visual pigment at high light intensity.

Reactions catalysed:
11-cis-Retinaldehyde + NADP => Retinal + NADPH